Path2Models BMID000000141627: Monoterpenoid biosynthesis
Organism: Anopheles gambiae str. PEST
1 reaction.
The model assigns no subsystems; reactions are grouped by the KEGG pathway of their KEGG reaction, so a group may be only a fragment of its pathway. Arrows are two-way because the pipeline did not curate directions.

reaction | equation | compartment | EC | gene rule | PMID
MNXR7450_i: loganin:oxygen oxidoreductase (ring cleaving) | 2 H2O + NADP(+) + (-)-secologanin ⇌ H(+) + loganin + dioxygen + NADPH | intracellular | 1.3.3.9 | - | -